Hypericibacter-adhaerens (paromita98/RECONSTRUCTION-OF-GENOME-SCALE-METABOLIC-MODEL): NAD salvage pathway I (PNC VI cycle)
Organism: Hypericibacter adhaerens
11 reactions and 4 genes.

1. NAD+ phosphohydrolase (rxn00076_c0), EC 3.6.1.9, 3.6.1.19
   H2O + NAD → 2 H+ + AMP + Nicotinamide ribonucleotide  (cytosol)
   Genes: NZ_CP042582_1_4127398_4126841 or NZ_CP042582_1_5857765_5857316

2. ATP:nicotinamide-nucleotide adenylyltransferase (rxn00105_c0), EC 2.7.7.18
   ATP + Nicotinamide ribonucleotide ⇌ PPi + NAD  (cytosol)

3. NADP+ glycohydrolase (rxn00089_c0), EC 3.2.2.14, 3.2.2.6
   H2O + NADP → Nicotinamide + ADPribose 2'-phosphate  (cytosol)

4. Nicotinamide amidohydrolase (rxn00938_c0), EC 3.5.1.19
   H2O + Nicotinamide → NH3 + Niacin  (cytosol)

5. Nicotinate D-ribonucleotide:diphosphate phosphoribosyltransferase (rxn01265_c0), EC 6.3.4.21, 2.4.2.11
   PRPP + Niacin → PPi + Nicotinate ribonucleotide  (cytosol)
   Genes: NZ_CP042582_1_993233_991929

6. ATP:nicotinamide-nucleotide adenylyltransferase (rxn02155_c0), EC 2.7.7.18
   ATP + Nicotinate ribonucleotide ⇌ PPi + Deamido-NAD  (cytosol)

7. deamido-NAD+:ammonia ligase (AMP-forming) (rxn00138_c0), EC 6.3.5.1
   NH3 + ATP + Deamido-NAD → PPi + 2 H+ + NAD + AMP  (cytosol)
   Genes: NZ_CP042582_1_994997_993294

8. Deamido-NAD+:L-glutamine amido-ligase (AMP-forming) (rxn00190_c0), EC 6.3.5.1
   H2O + ATP + L-Glutamine + Deamido-NAD → PPi + 2 H+ + NAD + L-Glutamate + AMP  (cytosol)
   Genes: NZ_CP042582_1_994997_993294

9. Deamino-NAD+ nucleotidohydrolase (rxn02154_c0), EC 3.6.1.9, 3.6.1.19
   H2O + Deamido-NAD → 2 H+ + AMP + Nicotinate ribonucleotide  (cytosol)
   Genes: NZ_CP042582_1_4127398_4126841 or NZ_CP042582_1_5857765_5857316

10. nicotinic acid mononucleotide pyrophosphorylase (rxn08981_c0), EC 6.3.4.21, 2.4.2.11
   H2O + ATP + PRPP + Niacin → PPi + Phosphate + H+ + ADP + Nicotinate ribonucleotide  (cytosol)
   Genes: NZ_CP042582_1_993233_991929

11. NAD+ glycohydrolase (rxn14307_c0), EC 3.2.2.14, 3.2.2.6
   H2O + NAD → H+ + Nicotinamide + ADPribose  (cytosol)